Nucleotide excision repair - Candidatus Ornithobacterium hominis
KEGG pathway ohm03420
Organism: Candidatus Ornithobacterium hominis (Prokaryotes > Bacteria > Bacteroidota > Ornithobacterium)
The steps and any description are KEGG's general ones. This genome's genes are matched to them by orthology.
Only part of this genome's gene assignments is listed here.
Class: Genetic Information Processing > Replication and repair

[Genes]
  ligA (MSHRCOH1_03170): NAD-dependent DNA ligase LigA [K01972; EC 6.5.1.2]
  polA (MSHRCOH1_09610): DNA polymerase I [K02335; EC 2.7.7.7]
  MSHRCOH1_08805: DNA helicase [K03657; EC 5.6.2.4]
  uvrA (MSHRCOH1_02265): excinuclease ABC subunit UvrA [K03701]
  uvrA (MSHRCOH1_05285): excinuclease ABC subunit UvrA [K03701]
  uvrB (MSHRCOH1_04525): excinuclease ABC subunit UvrB [K03702]
  uvrC (MSHRCOH1_08605): excinuclease ABC subunit UvrC [K03703]
  mfd (MSHRCOH1_06855): transcription-repair coupling factor [K03723; EC 5.6.2.4]
